# Toluene degradation - Kolteria novifilia
KEGG pathway knv00623
Organism: Kolteria novifilia (Prokaryotes > Bacteria > Planctomycetota > Kolteria)
Genes are placed on KEGG's reference pathway by orthology. The organism may not use every step.
Only part of this genome's gene assignments is listed here.
Class: Metabolism > Xenobiotics biodegradation and metabolism

[Reactions]
  3-Chloro-2-methyldienelactone => 3-Chloro-2-methylmaleylacetate. 3-Chloro-2-methyldienelactone + H2O <=> 3-Chloro-2-methylmaleylacetate (R09220, EC 3.1.1.45). Catalysed by carboxymethylenebutenolidase: clcD_1 (Pan216_13940), clcD_2 (Pan216_24930).
  2-Chloro-5-methyl-cis-dienelactone => 2-Chloro-5-methylmaleylacetate. 2-Chloro-5-methyl-cis-dienelactone + H2O <=> 2-Chloro-5-methylmaleylacetate (R09222, EC 3.1.1.45). Catalysed by carboxymethylenebutenolidase: clcD_1, clcD_2.
